Citrate cycle (TCA cycle) in Fusobacterium hwasookii ChDC F206
Subsystem of 1307443.5 (emmamglass/PATHGENN), a genome-scale metabolic model of Fusobacterium hwasookii ChDC F206. It holds 3 reactions and 5 genes.
The model file names no subsystems; reactions are grouped by the subsystem or pathway that their identifiers have in BiGG, VMH, KEGG or MetaCyc, so a group may be only a fragment of its pathway.
Identifiers like wsu:WS0565 are KEGG genes, often of other species, which seem to stand in for this genome's matching genes.

1. Pyruvic Carboxylase (rxn28116_c), EC 6.4.1.1
   H2CO3 + ATP + Pyruvate => ADP + Phosphate + Oxaloacetate + H+  (cytosol)
   Genes: wsu:WS0565

2. Fumarate Hydratase (rxn33856_c), EC 4.2.1.2
   L-Malate <=> H2O + Fumarate  (cytosol)
   Genes: ccv:CCV52592_0433

3. Complex_II (rxn30643_c), EC 1.3.5.1
   Succinate + Q <=> QH2 + Fumarate  (cytosol)
   Genes: fva:FV113G1_03730 or fhw:RN87_01865 or fmo:C4N19_08500